Oxidative phosphorylation in Stenotrophomonas ginsengisoli

Class: Energy metabolism. Proteins placed by automatic annotation (unreviewed entries).

Member: cytochrome-c oxidase (EC 7.1.1.9). Genes: ABB30_03995 (A0A0R0DJK3)
  4 Fe(II)-[cytochrome c] + O2 + 8 H(+)(in) = 4 Fe(III)-[cytochrome c] + 2 H2O + 4 H(+)(out) [RHEA:11436]
